Pathway: Bacterial secretion system - Bacillus weihaiensis
KEGG pathway bwh03070
Organism: Bacillus weihaiensis (Prokaryotes > Bacteria > Bacilli > Bacillus)
The steps and any description are KEGG's general ones. This genome's genes are matched to them by orthology.
Class: Environmental Information Processing > Membrane transport

Genes:
- A9C19_05620: protein translocase subunit SecDF [K12257]
- A9C19_19325: preprotein translocase subunit SecE [K03073]
- A9C19_02265: preprotein translocase subunit SecG [K03075]
- A9C19_19150: preprotein translocase subunit SecY [K03076]
- A9C19_05590: preprotein translocase subunit YajC [K03210]
- A9C19_19980: OxaA precursor [K03217]
- A9C19_01860: preprotein translocase subunit SecA [K03070; EC 7.4.2.8]
- A9C19_11250: signal recognition particle-docking protein FtsY [K03110]
- A9C19_11240: signal recognition particle protein [K03106; EC 3.6.5.4]
- A9C19_18475: preprotein translocase subunit TatA [K03116]
- A9C19_18470: twin arginine-targeting protein translocase TatC [K03118]
